Biotin metabolism in Rhodococcus erythropolis BG43
Subsystem of AGORA2 Rhodococcus erythropolis BG43, a genome-scale metabolic model of Rhodococcus erythropolis BG43, version 2.01. It holds 7 reactions and 6 genes.

- L-alanine + H+ + Pimeloyl-CoA <=> 8-Amino-7-oxononanoate + CO2 + CoA in the cytosol. 8-amino-7-oxononanoate synthase (EC 2.3.1.47), encoded by Rhodococcus_erythropolis_BG43__.RAST.CDS.3335.
- 8-Amino-7-oxononanoate + S-Adenosyl-L-methionine <=> S-Adenosyl-4-methylthio-2-oxobutanoate + 7,8-Diaminononanoate in the cytosol. adenosylmethionine-8-amino-7-oxononanoate transaminase (EC 2.6.1.62), encoded by Rhodococcus_erythropolis_BG43__.RAST.CDS.3336.
- ATP + CO2 + 7,8-Diaminononanoate => ADP + Dethiobiotin + 3 H+ + phosphate in the cytosol. dethiobiotin synthase (EC 6.3.3.3), encoded by Rhodococcus_erythropolis_BG43__.RAST.CDS.3334.
- S-Adenosyl-L-methionine + Dethiobiotin + Sulfur => Biotin + 5-Deoxyadenosine + H+ + L-methionine in the cytosol. Biotin synthase (EC 2.8.1.6), encoded by Rhodococcus_erythropolis_BG43__.RAST.CDS.3317.
- d-biotin d-sulfoxide + H+ + NADH => Biotin + H2O + NAD+ in the cytosol. Biotin sulfoxide reductase (EC 1.-.-.-), encoded by Rhodococcus_erythropolis_BG43__.RAST.CDS.2750.
- d-biotin d-sulfoxide + H+ + NADPH => Biotin + H2O + NADP+ in the cytosol. Biotin sulfoxide reductase (EC 1.-.-.-), encoded by Rhodococcus_erythropolis_BG43__.RAST.CDS.2750.
- Holocarboxylase (biotin covalent bound to Lys residue of apoC) + ATP + Bicarbonate => ADP + Carboxybiotin-carboxyl-carrier protein + H+ + phosphate in the cytosol. biotin-carboxyl-carrier-protein:carbon-dioxide ligase (ADP-forming), encoded by unknown gene and Rhodococcus_erythropolis_BG43__.RAST.CDS.2135 and unknown gene and Rhodococcus_erythropolis_BG43__.RAST.CDS.2135.